Protein biosynthesis > ribosome biogenesis > small ribosomal subunit (SSU) > SSU processome > pre-40S ribosomal subunit nuclear assembly > UtpB module
Elaeis guineensis, MapMan bin assignment (PLAZA 5.0)

Identifier: 17.1.3.2.1.3
Parent bin: Protein biosynthesis > ribosome biogenesis > small ribosomal subunit (SSU) > SSU processome > pre-40S ribosomal subunit nuclear assembly
Child terms with annotated genes: Protein biosynthesis > ribosome biogenesis > small ribosomal subunit (SSU) > SSU processome > pre-40S ribosomal subunit nuclear assembly > UtpB module > assembly factor (UTP18) (2); Protein biosynthesis > ribosome biogenesis > small ribosomal subunit (SSU) > SSU processome > pre-40S ribosomal subunit nuclear assembly > UtpB module > assembly factor (UTP21) (1); Protein biosynthesis > ribosome biogenesis > small ribosomal subunit (SSU) > SSU processome > pre-40S ribosomal subunit nuclear assembly > UtpB module > assembly factor (UTP6) (1)

Protein biosynthesis > ribosome biogenesis > small ribosomal subunit (SSU) > SSU processome > pre-40S ribosomal subunit nuclear assembly > UtpB module > assembly factor (UTP18) (2):
- p5.00_sc00043_p0060
- p5.00_sc00128_p0064

Protein biosynthesis > ribosome biogenesis > small ribosomal subunit (SSU) > SSU processome > pre-40S ribosomal subunit nuclear assembly > UtpB module > assembly factor (UTP21) (1):
- p5.00_sc00043_p0008

Protein biosynthesis > ribosome biogenesis > small ribosomal subunit (SSU) > SSU processome > pre-40S ribosomal subunit nuclear assembly > UtpB module > assembly factor (UTP6) (1):
- p5.00_sc00038_p0052
